Organism: Solanum lycopersicum
Source: MapMan bin assignment (MapMan store resource 539)

Genes assigned to this bin (2):
- Solyc03g113670
- Solyc06g071260

MapMan bin: Cellular respiration > oxidative phosphorylation > cytochrome c oxidase complex > accessory assembly components > component COX14
Identifier: 2.4.5.3.2
Parent bin: Cellular respiration > oxidative phosphorylation > cytochrome c oxidase complex > accessory assembly components
